Organism: Tritrichomonas foetus. Proteins placed by automatic annotation (unreviewed entries).

Sub-pathway: (R)-mevalonate from acetyl-CoA
Step 2 of 3: hydroxymethylglutaryl-CoA synthase (EC 2.3.3.10). Genes: TRFO_26423 (A0A1J4K468)
  acetoacetyl-CoA + acetyl-CoA + H2O = (3S)-3-hydroxy-3-methylglutaryl-CoA + CoA + H(+) [RHEA:10188]

Pathway: (R)-mevalonate biosynthesis (metabolic intermediate biosynthesis) in Tritrichomonas foetus.
